Fatty acid activation in Bradyrhizobium oligotrophicum S58
Subsystem of EMBL GEMs Bradyrhizobium oligotrophicum S58, a genome-scale metabolic model of Bradyrhizobium oligotrophicum S58. It holds 5 reactions and 6 genes.
The model file names no subsystems; reactions are grouped by the subsystem or pathway that their identifiers have in BiGG, VMH, KEGG or MetaCyc, so a group may be only a fragment of its pathway.

- ATP + CoA + Hexadecanoate (n-C16:0) → AMP + Palmitoyl-CoA (n-C16:0CoA) + Diphosphate in the cytosol. Fatty acid  CoA ligase  hexadecanoate (EC 6.2.1.3), encoded by S58_RS03450 [WP_015663848_1] or S58_RS05400 [WP_015664235_1] or S58_RS14315 [WP_015666043_1] or S58_RS25880 [WP_015668347_1] or pimA [WP_015669692_1] or S58_RS34055 [WP_015669987_1].
- ATP + CoA + Hexadecenoate (n-C16:1) → AMP + Hexadecenoyl-CoA (n-C16:1CoA) + Diphosphate in the cytosol. Fatty acid  CoA ligase  hexadecenoate, encoded by S58_RS14315 [WP_015666043_1] or S58_RS25880 [WP_015668347_1] or pimA [WP_015669692_1] or S58_RS34055 [WP_015669987_1].
- ATP + CoA + Octadecanoate (n-C18:0) → AMP + Diphosphate + Stearoyl-CoA (n-C18:0CoA) in the cytosol. Fatty acid  CoA ligase  octadecanoate (EC 6.2.1.3), encoded by S58_RS14315 [WP_015666043_1].
- ATP + CoA + Octadecenoate (n-C18:1) → AMP + Octadecenoyl-CoA (n-C18:1CoA) + Diphosphate in the cytosol. Fatty acid  CoA ligase  octadecenoate, encoded by S58_RS14315 [WP_015666043_1] or S58_RS25880 [WP_015668347_1] or pimA [WP_015669692_1] or S58_RS34055 [WP_015669987_1].
- ATP + CoA + Octanoate (n-C8:0) → AMP + Octanoyl-CoA (n-C8:0CoA) + Diphosphate in the cytosol. Fatty-acid--CoA ligase (octanoate) (EC 6.2.1.3), encoded by S58_RS14315 [WP_015666043_1].

Genes: S58_RS03450, S58_RS05400, S58_RS14315, S58_RS25880, pimA, S58_RS34055